A KEGG organism pathway
Organism: Rhizobium tropici (Prokaryotes > Bacteria > Alphaproteobacteria > Rhizobium)
Projected from a reference pathway through KEGG orthologs, so not all of it need apply to this organism.

[Interactions and regulation (reference wiring, genes placed by orthology)]
RTCIAT899_CH00180 [ptsH] activates RTCIAT899_CH00185 [manXa] by phosphorylation.
RTCIAT899_CH00185 [manXa] is linked to D-Mannose 6-phosphate (relation type not given).
D-Mannose is linked to RTCIAT899_CH00185 [manXa] (relation type not given).
Nitrogen is linked to RTCIAT899_CH02265 [ptsN]/RTCIAT899_PC04065 [ptsN] (relation type not given).

[Genes]
RTCIAT899_CH00180: phosphocarrier protein HPr [K02784]
RTCIAT899_CH00185: pts system, mannose-specific iiab component [K02793; EC 2.7.1.191]
ptsP (RTCIAT899_CH16145): phosphoenolpyruvate-protein phosphotransferase [K08484; EC 2.7.3.9]
RTCIAT899_CH02265: hypothetical protein [K02806; EC 2.7.1.-]
RTCIAT899_PC04065: protein-N(Pi)-phosphohistidine-amino acid phosphotransferase protein [K02806; EC 2.7.1.-]

Name of this pathway: Phosphotransferase system (PTS) - Rhizobium tropici
KEGG pathway rtr02060
Class: Environmental Information Processing > Membrane transport
